L-valine biosynthesis in Thermotoga petrophila RKU-10

Class: Amino-acid biosynthesis. Proteins placed by automatic annotation (unreviewed entries).

Sub-pathway: L-valine from pyruvate
Step 1 of 4: acetolactate synthase (EC 2.2.1.6). Genes: Tnap_0328 (D2C645), Tnap_0329 (D2C646)
  2 pyruvate + H(+) = (2S)-2-acetolactate + CO2 [RHEA:25249]
Step 2 of 4: ketol-acid reductoisomerase (NADP(+)) (EC 1.1.1.86); ketol-acid reductoisomerase [NAD(P)(+)] (EC 1.1.1.383). Genes: ilvC (Tnap_0330, D2C647)
  (2R)-2,3-dihydroxy-3-methylbutanoate + NADP(+) = (2S)-2-acetolactate + NADPH + H(+) [RHEA:22068]
  (2R,3R)-2,3-dihydroxy-3-methylpentanoate + NADP(+) = (S)-2-ethyl-2-hydroxy-3-oxobutanoate + NADPH + H(+) [RHEA:13493]
Step 3 of 4: dihydroxy-acid dehydratase (EC 4.2.1.9). Genes: ilvD (Tnap_0331, D2C648)
  (2R,3R)-2,3-dihydroxy-3-methylpentanoate = (S)-3-methyl-2-oxopentanoate + H2O [RHEA:27694]
  (2R)-2,3-dihydroxy-3-methylbutanoate = 3-methyl-2-oxobutanoate + H2O [RHEA:24809]
